Phospholipid metabolism in Rodentibacter heidelbergensis

Class: Lipid metabolism. Proteins placed by automatic annotation (unreviewed entries).

Member: acyl phosphate:glycerol-3-phosphate acyltransferase (EC 2.3.1.275). Genes: plsY (BKK48_08630, A0A1V3I718)
  an acyl phosphate + sn-glycerol 3-phosphate = a 1-acyl-sn-glycero-3-phosphate + phosphate [RHEA:34075]
Member: phosphate acyltransferase (EC 2.3.1.274). Genes: plsX (BKK48_03795, A0A1V3IA84)
  a fatty acyl-[ACP] + phosphate = an acyl phosphate + holo-[ACP] [RHEA:42292]
